Path2Models BMID000000140588: Benzoate degradation
Organism: Frankia sp. (strain EAN1pec)
15 reactions and 123 genes.
The model assigns no subsystems; reactions are grouped by the KEGG pathway of their KEGG reaction, so a group may be only a fragment of its pathway. Arrows are two-way because the pipeline did not curate directions.

1. (S)-3-Hydroxybutanoyl-CoA hydro-lyase (MNXR1863_i), EC 4.2.1.-, 4.2.1.116, 4.2.1.17, 4.2.1.55
   H2O + crotonoyl-CoA(4-) <-> (S)-3-hydroxybutanoyl-CoA(4-)  (intracellular)
   Genes: Franean1_0345 or Franean1_2008 or Franean1_2500 or Franean1_2705 or Franean1_2924 or Franean1_2944 or Franean1_3139 or Franean1_4186 or Franean1_4567 or MetaCyc_GHPI_98_MONOMER or MetaCyc_GHPI_352_MONOMER or MetaCyc_GHPI_648_MONOMER or MetaCyc_GHPI_1085_MONOMER or MetaCyc_GHPI_1637_MONOMER or MetaCyc_GHPI_2024_MONOMER or MetaCyc_GHPI_2028_MONOMER or MetaCyc_GHPI_2229_MONOMER or MetaCyc_GHPI_2432_MONOMER or MetaCyc_GHPI_2473_MONOMER or MetaCyc_GHPI_2521_MONOMER or MetaCyc_GHPI_2712_MONOMER or MetaCyc_GHPI_2714_MONOMER or MetaCyc_GHPI_2726_MONOMER or MetaCyc_GHPI_2730_MONOMER or MetaCyc_GHPI_2745_MONOMER or MetaCyc_GHPI_2939_MONOMER or MetaCyc_GHPI_2944_MONOMER or MetaCyc_GHPI_3153_MONOMER or MetaCyc_GHPI_3157_MONOMER or MetaCyc_GHPI_3251_MONOMER or MetaCyc_GHPI_3602_MONOMER or MetaCyc_GHPI_4050_MONOMER or MetaCyc_GHPI_4203_MONOMER or MetaCyc_GHPI_4314_MONOMER or MetaCyc_GHPI_4331_MONOMER or MetaCyc_GHPI_4477_MONOMER or MetaCyc_GHPI_4505_MONOMER or MetaCyc_GHPI_4552_MONOMER or MetaCyc_GHPI_4582_MONOMER or MetaCyc_GHPI_4583_MONOMER or MetaCyc_GHPI_4585_MONOMER or MetaCyc_GHPI_4589_MONOMER or MetaCyc_GHPI_4613_MONOMER or MetaCyc_GHPI_4796_MONOMER or MetaCyc_GHPI_4979_MONOMER or MetaCyc_GHPI_6291_MONOMER or MetaCyc_GHPI_6948_MONOMER or MetaCyc_GHPI_6958_MONOMER

2. (S)-3-Hydroxybutanoyl-CoA:NADP+ oxidoreductase (MNXR5688_i), EC 1.1.1.157, 1.1.1.35
   H(+) + acetoacetyl-CoA(4-) + NADPH <-> (S)-3-hydroxybutanoyl-CoA(4-) + NADP(+)  (intracellular)
   Genes: Franean1_1037 or Franean1_2189 or Franean1_2944

3. 3-oxoadipate:NADP+ oxidoreductase (MNXR7242_i), EC 1.3.1.32
   H(+) + maleylacetate + NADPH <-> NADP(+) + 3-oxoadipate  (intracellular)
   Genes: MetaCyc_GHPI_6893_MONOMER

4. 4-carboxymethylbut-3-en-4-olide enol-lactonohydrolase (MNXR4008_i), EC 3.1.1.24
   H2O + 5-oxo-4,5-dihydro-2-furylacetate <-> H(+) + 3-oxoadipate  (intracellular)

5. Acetyl-CoA:acetyl-CoA C-acetyltransferase (MNXR341_i), EC 2.3.1.16, 2.3.1.9
   CoA + acetoacetyl-CoA(4-) <-> 2 acetyl-CoA(4-)  (intracellular)
   Genes: Franean1_1044 or Franean1_2711 or Franean1_2726 or Franean1_2943 or Franean1_4037 or Franean1_4577

6. Succinyl-CoA:acetyl-CoA C-acyltransferase (MNXR209_i), EC 2.3.1.-, 2.3.1.16, 2.3.1.174
   CoA + 3-oxoadipyl-CoA(5-) <-> acetyl-CoA(4-) + succinyl-CoA(5-)  (intracellular)
   Genes: Franean1_1960 or Franean1_3017 or Franean1_3657 or Franean1_4557 or Franean1_5179 or Franean1_6477 or Franean1_7193

7. acetaldehyde:NAD+ oxidoreductase (CoA-acetylating) (MNXR353_i), EC 1.2.1.10
   H(+) + NADH(2-) + acetyl-CoA(4-) <-> CoA + acetaldehyde + NAD(+)  (intracellular)
   Genes: Franean1_2883 or Franean1_4744 or MetaCyc_GHPI_353_MONOMER or MetaCyc_GHPI_627_MONOMER or MetaCyc_GHPI_910_MONOMER or MetaCyc_GHPI_1806_MONOMER or MetaCyc_GHPI_2395_MONOMER or MetaCyc_GHPI_2522_MONOMER or MetaCyc_GHPI_2736_MONOMER or MetaCyc_GHPI_2903_MONOMER or MetaCyc_GHPI_2960_MONOMER or MetaCyc_GHPI_2988_MONOMER or MetaCyc_GHPI_3143_MONOMER or MetaCyc_GHPI_3298_MONOMER or MetaCyc_GHPI_3313_MONOMER or MetaCyc_GHPI_3393_MONOMER or MetaCyc_GHPI_3715_MONOMER or MetaCyc_GHPI_4293_MONOMER or MetaCyc_GHPI_4304_MONOMER or MetaCyc_GHPI_4473_MONOMER or MetaCyc_GHPI_4531_MONOMER or MetaCyc_GHPI_4542_MONOMER or MetaCyc_GHPI_4609_MONOMER or MetaCyc_GHPI_4691_MONOMER or MetaCyc_GHPI_4748_MONOMER or MetaCyc_GHPI_4759_MONOMER or MetaCyc_GHPI_5413_MONOMER or MetaCyc_GHPI_5538_MONOMER or MetaCyc_GHPI_5790_MONOMER or MetaCyc_GHPI_6891_MONOMER or MetaCyc_GHPI_6893_MONOMER or MetaCyc_GHPI_6944_MONOMER or MetaCyc_GHPI_7221_MONOMER

8. 4-hydroxy-2-oxopentanoate pyruvate-lyase (acetaldehyde-forming) (MNXR2997_i), EC 4.1.3.39
   pyruvate + acetaldehyde <-> 4-hydroxy-2-oxopentanoate  (intracellular)
   Genes: Franean1_2882 or Franean1_4743 or MetaCyc_GHPI_4758_MONOMER

9. R02601 (MNXR3976_i), EC 4.2.1.-, 4.2.1.80
   H2O + 2-Hydroxy-2,4-pentadienoate <-> 4-hydroxy-2-oxopentanoate  (intracellular)
   Genes: Franean1_2884

10. benzene,NADH:oxygene 1,2-oxidoreductase (MNXR7517_i), EC 1.14.12.3
   H(+) + NADH(2-) + benzene + dioxygen <-> cis-1,2-dihydrobenzene-1,2-diol + NAD(+)  (intracellular)
   Genes: Franean1_2087

11. R05582 (MNXR59883_i), EC 1.1.1.-
   H(+) + NADH(2-) + 2-ketocyclohexane-1-carboxyl-CoA <-> 2-hydroxy-cyclohexane-1-carboxyl-CoA + NAD(+)  (intracellular)
   Genes: Franean1_2974

12. 4-Oxalocrotonate carboxy-lyase (MNXR59375_i), EC 4.1.1.77
   H(+) + (3E)-2-oxohex-3-enedioate <-> CO(2) + 2-Hydroxy-2,4-pentadienoate  (intracellular)
   Genes: MetaCyc_GHPI_2904_MONOMER or MetaCyc_GHPI_4760_MONOMER

13. 4-Carboxymuconolactone carboxy-lyase (MNXR228_i), EC 4.1.1.44
   H(+) + 2-(carboxylatomethyl)-5-oxo-2,5-dihydro-2-furoate(2-) <-> CO(2) + 5-oxo-4,5-dihydro-2-furylacetate  (intracellular)
   Genes: Franean1_1438 or Franean1_4519 or Franean1_4713 or MetaCyc_GHPI_1454_MONOMER or MetaCyc_GHPI_1518_MONOMER or MetaCyc_GHPI_1648_MONOMER or MetaCyc_GHPI_2437_MONOMER or MetaCyc_GHPI_2934_MONOMER or MetaCyc_GHPI_3231_MONOMER or MetaCyc_GHPI_3301_MONOMER or MetaCyc_GHPI_3362_MONOMER or MetaCyc_GHPI_3728_MONOMER or MetaCyc_GHPI_4236_MONOMER or MetaCyc_GHPI_4305_MONOMER or MetaCyc_GHPI_4528_MONOMER or MetaCyc_GHPI_4535_MONOMER or MetaCyc_GHPI_4728_MONOMER or MetaCyc_GHPI_4794_MONOMER or MetaCyc_GHPI_7124_MONOMER

14. 2-Carboxy-2,5-dihydro-5-oxofuran-2-acetate lyase (decyclizing) (MNXR3655_i), EC 5.5.1.2
   H(+) + 3-carboxy-cis,cis-muconate(3-) <-> 2-(carboxylatomethyl)-5-oxo-2,5-dihydro-2-furoate(2-)  (intracellular)

15. Protocatechuate:oxygen 3,4-oxidoreductase (decyclizing) (MNXR4119_i), EC 1.13.11.3
   2 H(+) + 3-carboxy-cis,cis-muconate(3-) <-> 3,4-dihydroxybenzoate + dioxygen  (intracellular)

Genes: Franean1_0345, Franean1_2008, Franean1_2500, Franean1_2705, Franean1_2924, Franean1_2944, Franean1_3139, Franean1_4186, Franean1_4567, MetaCyc_GHPI_98_MONOMER, MetaCyc_GHPI_352_MONOMER, MetaCyc_GHPI_648_MONOMER, MetaCyc_GHPI_1085_MONOMER, MetaCyc_GHPI_1637_MONOMER, MetaCyc_GHPI_2024_MONOMER, MetaCyc_GHPI_2028_MONOMER, MetaCyc_GHPI_2229_MONOMER, MetaCyc_GHPI_2432_MONOMER, MetaCyc_GHPI_2473_MONOMER, MetaCyc_GHPI_2521_MONOMER, MetaCyc_GHPI_2712_MONOMER, MetaCyc_GHPI_2714_MONOMER, MetaCyc_GHPI_2726_MONOMER, MetaCyc_GHPI_2730_MONOMER, MetaCyc_GHPI_2745_MONOMER, MetaCyc_GHPI_2939_MONOMER, MetaCyc_GHPI_2944_MONOMER, MetaCyc_GHPI_3153_MONOMER, MetaCyc_GHPI_3157_MONOMER, MetaCyc_GHPI_3251_MONOMER, MetaCyc_GHPI_3602_MONOMER, MetaCyc_GHPI_4050_MONOMER, MetaCyc_GHPI_4203_MONOMER, MetaCyc_GHPI_4314_MONOMER, MetaCyc_GHPI_4331_MONOMER, MetaCyc_GHPI_4477_MONOMER, MetaCyc_GHPI_4505_MONOMER, MetaCyc_GHPI_4552_MONOMER, MetaCyc_GHPI_4582_MONOMER, MetaCyc_GHPI_4583_MONOMER, MetaCyc_GHPI_4585_MONOMER, MetaCyc_GHPI_4589_MONOMER, MetaCyc_GHPI_4613_MONOMER, MetaCyc_GHPI_4796_MONOMER, MetaCyc_GHPI_4979_MONOMER, MetaCyc_GHPI_6291_MONOMER, MetaCyc_GHPI_6948_MONOMER, MetaCyc_GHPI_6958_MONOMER, Franean1_1044, Franean1_2711, Franean1_2726, Franean1_2943, Franean1_4037, Franean1_4577, Franean1_2882, Franean1_4743, MetaCyc_GHPI_4758_MONOMER, Franean1_2884, Franean1_2087, Franean1_1438, Franean1_4519, Franean1_4713, MetaCyc_GHPI_1454_MONOMER, MetaCyc_GHPI_1518_MONOMER, MetaCyc_GHPI_1648_MONOMER, MetaCyc_GHPI_2437_MONOMER, MetaCyc_GHPI_2934_MONOMER, MetaCyc_GHPI_3231_MONOMER, MetaCyc_GHPI_3301_MONOMER, MetaCyc_GHPI_3362_MONOMER, MetaCyc_GHPI_3728_MONOMER, MetaCyc_GHPI_4236_MONOMER, MetaCyc_GHPI_4305_MONOMER, MetaCyc_GHPI_4528_MONOMER, MetaCyc_GHPI_4535_MONOMER, MetaCyc_GHPI_4728_MONOMER, MetaCyc_GHPI_4794_MONOMER, MetaCyc_GHPI_7124_MONOMER, Franean1_2974, Franean1_1037, Franean1_2189, Franean1_1960, Franean1_3017, Franean1_3657, Franean1_4557, Franean1_5179, Franean1_6477, Franean1_7193, Franean1_2883, Franean1_4744, MetaCyc_GHPI_353_MONOMER, MetaCyc_GHPI_627_MONOMER, MetaCyc_GHPI_910_MONOMER, MetaCyc_GHPI_1806_MONOMER, MetaCyc_GHPI_2395_MONOMER, MetaCyc_GHPI_2522_MONOMER, MetaCyc_GHPI_2736_MONOMER, MetaCyc_GHPI_2903_MONOMER, MetaCyc_GHPI_2960_MONOMER, MetaCyc_GHPI_2988_MONOMER, MetaCyc_GHPI_3143_MONOMER, MetaCyc_GHPI_3298_MONOMER, MetaCyc_GHPI_3313_MONOMER, MetaCyc_GHPI_3393_MONOMER, MetaCyc_GHPI_3715_MONOMER, MetaCyc_GHPI_4293_MONOMER, MetaCyc_GHPI_4304_MONOMER, MetaCyc_GHPI_4473_MONOMER, MetaCyc_GHPI_4531_MONOMER, MetaCyc_GHPI_4542_MONOMER, MetaCyc_GHPI_4609_MONOMER, MetaCyc_GHPI_4691_MONOMER, MetaCyc_GHPI_4748_MONOMER, MetaCyc_GHPI_4759_MONOMER, MetaCyc_GHPI_5413_MONOMER, MetaCyc_GHPI_5538_MONOMER, MetaCyc_GHPI_5790_MONOMER, MetaCyc_GHPI_6891_MONOMER, MetaCyc_GHPI_6893_MONOMER, MetaCyc_GHPI_6944_MONOMER, MetaCyc_GHPI_7221_MONOMER, MetaCyc_GHPI_2904_MONOMER, MetaCyc_GHPI_4760_MONOMER